Galactose metabolism in Dokdonia pacifica

Class: Carbohydrate metabolism. Proteins placed by automatic annotation (unreviewed entries).

Member: UDP-glucose--hexose-1-phosphate uridylyltransferase (EC 2.7.7.12). Genes: SAMN06265376_106271 (A0A239BLE9)
  alpha-D-galactose 1-phosphate + UDP-alpha-D-glucose = alpha-D-glucose 1-phosphate + UDP-alpha-D-galactose [RHEA:13989]
Member: UDP-glucose 4-epimerase (EC 5.1.3.2). Genes: SAMN06265376_106262 (A0A239BK89)
  UDP-alpha-D-glucose = UDP-alpha-D-galactose [RHEA:22168]
